L-lysine degradation via saccharopine pathway in Marinomonas profundimaris

Class: Amino-acid degradation. Proteins placed by automatic annotation (unreviewed entries).

Sub-pathway: glutaryl-CoA from L-lysine
Step 6 of 6: dihydrolipoyllysine-residue succinyltransferase (EC 2.3.1.61). Genes: D104_01855 (W1RZW5)
  N(6)-[(R)-dihydrolipoyl]-L-lysyl-[protein] + succinyl-CoA = N(6)-[(R)-S(8)-succinyldihydrolipoyl]-L-lysyl-[protein] + CoA [RHEA:15213]
